AGORA2 Xanthomonas massiliensis CSUR P2129: Purine catabolism
Organism: Xanthomonas massiliensis CSUR P2129
7 reactions and 8 genes.

- 5-Hydroxyisourate + Water <-> 5-Hydroxy-2-oxo-4-ureido-2,5-dihydro-1H-imidazole-5-carboxylate + proton in the cytosol. 5-Hydroxyisourate amidohydrolase, encoded by BN3794_RS03010.
- Adenosine + Water + proton -> Inosine + Ammonium in the cytosol. Adenosine Deaminase (EC 3.5.4.4), encoded by BN3794_RS03090.
- allantoate + Water + 2 proton -> Carbon dioxide + Ammonium + Ureidoglycine in the cytosol. allantoate amidinohydrolase decarboxylating (EC 3.5.3.9), encoded by BN3794_RS03040.
- Water + Ureidoglycine <-> Ammonium + (-)-Ureidoglycolate in the cytosol. Ureidoglycine aminohydrolase (EC 3.5.3.26), encoded by BN3794_RS03040.
- P1,P5-Bis(5-adenosyl) pentaphosphate + Water -> ADP + ATP + 2 proton in the cytosol. Ap5A hydrolase (EC 3.6.1.61), encoded by BN3794_RS12690.
- Water + IMP -> Inosine + hydrogenphosphate in the cytosol. 5-Nucleotidase (IMP) (EC 3.1.3.5, 3.1.3.99), encoded by BN3794_RS08285 or BN3794_RS07670 or (BN3794_RS11950 or BN3794_RS07670).
- GTP + Water -> GMP + proton + Diphosphate in the cytosol. Guanosine 5-Triphosphate Pyrophosphohydrolase (EC 3.6.1.19), encoded by BN3794_RS05490.